Organism: Miscanthus sinensis
Source: MapMan bin assignment (PLAZA 5.0)

3-ketoacyl-CoA synthase (55):
Misin19G108200, Misin12G027500, Misin02G242700, Misin04G250900, Misin12G023000, Misin03G245200, Misin16G243200, Misin10G144700, Misin18G115900, Misin01G204000, Misin05G161200, Misin06G154000, Misin10G147400, Misin04G251700, Misin19G108000, Misin01G415800, Misin04G166700, Misin19G109000, Misin13G047800, MisinT508300, Misin02G454400, Misin02G481500, MisinT461900, Misin02G466100, Misin18G115800,
Misin18G116000, Misin19G108100, Misin18G115600, Misin07G269500, MisinT365500, Misin07G540300, Misin04G361300, Misin18G116200, Misin08G087800, Misin19G108600, Misin02G215700, Misin12G022900, Misin19G117000, Misin01G432900, Misin07G085900, Misin18G115400, MisinT110900, Misin03G245000, Misin02G434600, Misin02G192800, Misin05G160000, Misin01G460500, Misin18G182000, Misin16G239200, Misin01G474300,
Misin11G040100, Misin01G327000, Misin12G027600, Misin19G108400, Misin02G332500

Subgroup 2 (3):
Misin15G202500, Misin01G115200, Misin02G102500

MapMan bin: Lipid metabolism > fatty acid biosynthesis > endoplasmic reticulum-localized fatty acid elongase (FAE) system > fatty acid elongation complex > condensing enzyme activities
Identifier: 5.1.6.1.4
Parent bin: Lipid metabolism > fatty acid biosynthesis > endoplasmic reticulum-localized fatty acid elongase (FAE) system > fatty acid elongation complex
Child terms with annotated genes: Lipid metabolism > fatty acid biosynthesis > endoplasmic reticulum-localized fatty acid elongase (FAE) system > fatty acid elongation complex > condensing enzyme activities > 3-ketoacyl-CoA synthase (KCS) (55); Lipid metabolism > fatty acid biosynthesis > endoplasmic reticulum-localized fatty acid elongase (FAE) system > fatty acid elongation complex > condensing enzyme activities > condensing enzyme (ELO) (3)
